L-histidine biosynthesis in Alteribacter lacisalsi

Class: Amino-acid biosynthesis. Proteins placed by automatic annotation (unreviewed entries).

Sub-pathway: L-histidine from 5-phospho-alpha-D-ribose 1-diphosphate
Step 1 of 9: ATP phosphoribosyltransferase (EC 2.4.2.17). Genes: hisG (CR205_15615, A0A2W0HRV5)
  1-(5-phospho-beta-D-ribosyl)-ATP + diphosphate = 5-phospho-alpha-D-ribose 1-diphosphate + ATP [RHEA:18473]
Step 3 of 9: phosphoribosyl-AMP cyclohydrolase (EC 3.5.4.19); phosphoribosyl-ATP diphosphatase (EC 3.6.1.31). Genes: hisI (CR205_15585, A0A2W0H558)
  1-(5-phospho-beta-D-ribosyl)-5'-AMP + H2O = 1-(5-phospho-beta-D-ribosyl)-5-[(5-phospho-beta-D-ribosylamino)methylideneamino]imidazole-4-carboxamide [RHEA:20049]
  1-(5-phospho-beta-D-ribosyl)-ATP + H2O = 1-(5-phospho-beta-D-ribosyl)-5'-AMP + diphosphate + H(+) [RHEA:22828]
Step 4 of 9: 1-(5-phosphoribosyl)-5-[(5-phosphoribosylamino)methylideneamino]imidazole-4-carboxamide isomerase (EC 5.3.1.16). Genes: hisA (CR205_15595, A0A2W0H6S9)
  1-(5-phospho-beta-D-ribosyl)-5-[(5-phospho-beta-D-ribosylamino)methylideneamino]imidazole-4-carboxamide = 5-[(5-phospho-1-deoxy-D-ribulos-1-ylimino)methylamino]-1-(5-phospho-beta-D-ribosyl)imidazole-4-carboxamide [RHEA:15469]
Step 5 of 9: imidazole glycerol-phosphate synthase (EC 4.3.2.10). Genes: hisF (CR205_15590, A0A2W0HG81)
  5-[(5-phospho-1-deoxy-D-ribulos-1-ylimino)methylamino]-1-(5-phospho-beta-D-ribosyl)imidazole-4-carboxamide + L-glutamine = D-erythro-1-(imidazol-4-yl)glycerol 3-phosphate + 5-amino-1-(5-phospho-beta-D-ribosyl)imidazole-4-carboxamide + L-glutamate + H(+) [RHEA:24793]
Step 5 of 9: imidazole glycerol-phosphate synthase (EC 4.3.2.10); glutaminase (EC 3.5.1.2). Genes: hisH (CR205_15600, A0A2W0H464)
  5-[(5-phospho-1-deoxy-D-ribulos-1-ylimino)methylamino]-1-(5-phospho-beta-D-ribosyl)imidazole-4-carboxamide + L-glutamine = D-erythro-1-(imidazol-4-yl)glycerol 3-phosphate + 5-amino-1-(5-phospho-beta-D-ribosyl)imidazole-4-carboxamide + L-glutamate + H(+) [RHEA:24793]
  L-glutamine + H2O = L-glutamate + NH4(+) [RHEA:15889]
Step 6 of 9: imidazoleglycerol-phosphate dehydratase (EC 4.2.1.19). Genes: hisB (CR205_15605, A0A2W0HG00)
  D-erythro-1-(imidazol-4-yl)glycerol 3-phosphate = 3-(imidazol-4-yl)-2-oxopropyl phosphate + H2O [RHEA:11040]
Step 7 of 9: histidinol-phosphate transaminase (EC 2.6.1.9). Genes: hisC (CR205_07430, A0A2W0HLJ6)
  L-histidinol phosphate + 2-oxoglutarate = 3-(imidazol-4-yl)-2-oxopropyl phosphate + L-glutamate [RHEA:23744]
Step 8 of 9: histidinol-phosphatase (EC 3.1.3.15). Genes: CR205_00895 (A0A2W0H8C4), CR205_07695 (A0A2W0HLP2)
  L-histidinol phosphate + H2O = L-histidinol + phosphate [RHEA:14465]
Step 9 of 9: histidinol dehydrogenase (EC 1.1.1.23). Genes: hisD (CR205_15610, A0A2W0H1Z8)
  L-histidinol + 2 NAD(+) + H2O = L-histidine + 2 NADH + 3 H(+) [RHEA:20641]

Not placed at a step:
Other members. Genes: hisZ (CR205_15620, A0A2W0H1Z9)
